Transport in Micromonospora inositola DSM 43819
Subsystem of EMBL GEMs Micromonospora inositola DSM 43819, a genome-scale metabolic model of Micromonospora inositola DSM 43819. It holds 79 reactions and 84 genes.
The model file names no subsystems; reactions are grouped by the subsystem or pathway that their identifiers have in BiGG, VMH, KEGG or MetaCyc, so a group may be only a fragment of its pathway.

1. 2 Phosphoglycolate transport inout via proton symport (2PGLYCt6)
   H+ [extracellular space] + 2-Phosphoglycolate [extracellular space] <-> 2-Phosphoglycolate [cytosol] + H+ [cytosol]

2. 3  AMP transport inout via proton symport (3AMPt6)
   3'-AMP [extracellular space] + H+ [extracellular space] <-> H+ [cytosol] + 3'-AMP [cytosol]

3. 3  CMP transport in via proton symport (3CMPt6)
   3'-cmp [extracellular space] + H+ [extracellular space] <-> H+ [cytosol] + 3'-cmp [cytosol]

4. Guanosine 3  phsophate transport inout via proton symport (3GMPt6)
   3'-GMP [extracellular space] + H+ [extracellular space] <-> H+ [cytosol] + 3'-GMP [cytosol]

5. 3  UMP transport in via proton symport (3UMPt6)
   3'-UMP [extracellular space] + H+ [extracellular space] <-> H+ [cytosol] + 3'-UMP [cytosol]

6. ACYSBMNt
   Acetyl-cystine-bimane [cytosol] <-> Acetyl-cystine-bimane [extracellular space]

7. L-alanine transport via ABC system (ALAabc)
   ATP [cytosol] + H2O [cytosol] + L-Alanine [extracellular space] -> ADP [cytosol] + L-Alanine [cytosol] + H+ [cytosol] + Phosphate [cytosol]
   Genes: (WP_089011959.1 and WP_089013457.1 and WP_089013458.1 and WP_089015133.1 and WP_089015134.1) or (WP_089012401.1 and WP_089013456.1 and WP_089013457.1 and WP_089014465.1 and WP_089015136.1)

8. L-arabinose transport via ABC system (ARBabc), EC 3.6.3.17
   ATP [cytosol] + H2O [cytosol] + L-Arabinose [extracellular space] -> ADP [cytosol] + L-Arabinose [cytosol] + H+ [cytosol] + Phosphate [cytosol]
   Genes: WP_089015973.1

9. L-arabinose transport via proton symport (ARBt2r)
   L-Arabinose [extracellular space] + H+ [extracellular space] <-> L-Arabinose [cytosol] + H+ [cytosol]
   Genes: WP_089012422.1 or WP_089012865.1

10. L asparagine reversible transport via proton symport (ASNt2r)
   L-Asparagine [extracellular space] + H+ [extracellular space] <-> L-Asparagine [cytosol] + H+ [cytosol]

11. BMNt
   Bimane [cytosol] <-> Bimane [extracellular space]

12. Cellobiose transport via PEP:Pyr PTS (CELLBpts_1)
   Phosphoenolpyruvate [cytosol] + Cellobiose [extracellular space] -> Pyruvate [periplasm] + 6pgg c [cytosol]

13. Choline transport via ABC system (CHLabc)
   ATP [cytosol] + H2O [cytosol] + Choline [extracellular space] -> ADP [cytosol] + Choline [cytosol] + H+ [cytosol] + Phosphate [cytosol]
   Genes: WP_089012161.1 and WP_089012162.1 and WP_089012163.1 and WP_089012164.1

14. Choline sulfate transport in via ABC system (CHOLSabc_1)
   ATP [cytosol] + H2O [cytosol] + Choline sulfate [extracellular space] -> ADP [cytosol] + H+ [cytosol] + Phosphate [cytosol] + Choline sulfate [cytosol]

15. Chloride transport via proton antiport (2:1) (periplasm) (CLt3r_2)
   H+ [cytosol] + 2 Chloride [extracellular space] <-> 2 Chloride [cytosol] + H+ [extracellular space]

16. Cobalt (Co+2) transport via diffusion (extracellular to cytoplasm) (COBALTt5)
   Co2+ [cytosol] <-> Co2+ [extracellular space]
   Genes: WP_089012006.1

17. Iron (II) transport via ABC system (FE2abc)
   ATP [cytosol] + H2O [cytosol] + Fe2+ [extracellular space] -> ADP [cytosol] + Fe2+ [cytosol] + H+ [cytosol] + Phosphate [cytosol]
   Genes: WP_089012990.1 or WP_089014824.1

18. Iron (III) transport via ABC system (FE3abc), EC 3.6.3.30
   ATP [cytosol] + H2O [cytosol] + Fe3+ [extracellular space] -> ADP [cytosol] + Fe3+ [cytosol] + H+ [cytosol] + Phosphate [cytosol]
   Genes: WP_089014824.1

19. Ferric iron uptake, plasma membrane (FE3t)
   Fe3+ [extracellular space] -> Fe3+ [cytosol]
   Genes: WP_089011055.1 and WP_089011056.1 and WP_089011057.1

20. Iron  III  dicitrate transport via ABC system (FEDCabc)
   ATP [cytosol] + H2O [cytosol] + 2 Citrate [extracellular space] + Fe3+ [extracellular space] -> ADP [cytosol] + 2 Citrate [cytosol] + Fe3+ [cytosol] + H+ [cytosol] + Phosphate [cytosol]
   Genes: WP_089015249.1 and WP_089015251.1 and WP_089016269.1

21. Fumarate reversible transport via symport (FUMt2r)
   Fumarate [extracellular space] + H+ [extracellular space] <-> Fumarate [cytosol] + H+ [cytosol]
   Genes: WP_089015146.1

22. D-galactonate transport via proton symport, reversible (GALCTNt2r)
   D-Galactonate [extracellular space] + H+ [extracellular space] <-> D-Galactonate [cytosol] + H+ [cytosol]
   Genes: WP_089014359.1

23. D galactose transport in via proton symport (GALt2)
   D-Galactose [extracellular space] + H+ [extracellular space] -> D-Galactose [cytosol] + H+ [cytosol]
   Genes: WP_089012865.1

24. D-glucose transport via ABC system (GLCabc), EC 3.6.3.17
   ATP [cytosol] + H2O [cytosol] + D-Glucose [extracellular space] -> ADP [cytosol] + D-Glucose [cytosol] + H+ [cytosol] + Phosphate [cytosol]
   Genes: WP_089013602.1 and WP_089013603.1 and WP_089013604.1

25. D gluconate transport via proton symport (GLCNt2ir)
   H+ [extracellular space] + D Gluconate [extracellular space] -> H+ [cytosol] + D Gluconate [cytosol]

26. D-gluconate transport via proton symport, reversible (GLCNt2r)
   D-Gluconate [extracellular space] + H+ [extracellular space] <-> D-Gluconate [cytosol] + H+ [cytosol]
   Genes: WP_089010992.1

27. L-glutamine transport via ABC system (GLNabc), EC 3.6.3.21
   ATP [cytosol] + H2O [cytosol] + L-Glutamine [extracellular space] -> ADP [cytosol] + L-Glutamine [cytosol] + H+ [cytosol] + Phosphate [cytosol]
   Genes: WP_089010534.1 and WP_089010535.1 and WP_089010536.1 and WP_089010537.1

28. L-glutamate transport via ABC system (GLUabc), EC 3.6.3.21
   ATP [cytosol] + H2O [cytosol] + L-Glutamate [extracellular space] -> ADP [cytosol] + L-Glutamate [cytosol] + H+ [cytosol] + Phosphate [cytosol]
   Genes: WP_089013461.1 and WP_089013821.1

29. L glutamate transport via proton symport  reversible (GLUt2r)
   L-Glutamate [extracellular space] + H+ [extracellular space] <-> L-Glutamate [cytosol] + H+ [cytosol]
   Genes: WP_089010630.1

30. Na+/glutamate symport (GLUt4)
   L-Glutamate [extracellular space] + Sodium [extracellular space] -> L-Glutamate [cytosol] + Sodium [cytosol]
   Genes: WP_089010630.1

31. Glycine betaine transport via ABC system (GLYBabc)
   ATP [cytosol] + H2O [cytosol] + Glycine betaine [extracellular space] -> ADP [cytosol] + Glycine betaine [cytosol] + H+ [cytosol] + Phosphate [cytosol]
   Genes: (WP_089013109.1 and WP_089013110.1 and WP_089013111.1) or (WP_089012161.1 and WP_089012162.1 and WP_089012163.1 and WP_089012164.1)

32. Glycine betaine transport via proton symport, reversible (GLYBt2r)
   Glycine betaine [extracellular space] + H+ [extracellular space] <-> Glycine betaine [cytosol] + H+ [cytosol]
   Genes: WP_089013073.1

33. Sn-Glycerol 3-phosphate transport via ABC system (GLYC3Pabc), EC 3.6.3.20
   ATP [cytosol] + H2O [cytosol] + Glycerol 3-phosphate [extracellular space] -> ADP [cytosol] + Glycerol 3-phosphate [cytosol] + H+ [cytosol] + Phosphate [cytosol]
   Genes: WP_089012372.1 and WP_089012373.1 and WP_089014715.1

34. Hexadecanoate transport via proton symport (HDCAt2pp)
   H+ [periplasm] + Hexadecanoate (n-C16:0) [periplasm] -> H+ [cytosol] + Hexadecanoate (n-C16:0) [cytosol]
   Genes: WP_089012804.1

35. Hexanesulfonate transport via ABC system (HEXSabc)
   ATP [cytosol] + H2O [cytosol] + Hexanesulfonate [extracellular space] -> ADP [cytosol] + H+ [cytosol] + Phosphate [cytosol] + Hexanesulfonate [cytosol]

36. L histidine reversible transport via proton symport (HISt2r)
   H+ [extracellular space] + L-Histidine [extracellular space] <-> H+ [cytosol] + L-Histidine [cytosol]
   Genes: WP_089012222.1

37. Ydroxyphenylacetate transport in via proton symporter (HPACt2r)
   H+ [extracellular space] + 4-Hydroxyphenylacetate [extracellular space] <-> H+ [cytosol] + 4-Hydroxyphenylacetate [cytosol]

38. L-isoleucine transport via ABC system (ILEabc)
   ATP [cytosol] + H2O [cytosol] + L-Isoleucine [extracellular space] -> ADP [cytosol] + H+ [cytosol] + L-Isoleucine [cytosol] + Phosphate [cytosol]
   Genes: (WP_089011959.1 and WP_089013457.1 and WP_089013458.1 and WP_089015133.1 and WP_089015134.1) or (WP_089012401.1 and WP_089013456.1 and WP_089013457.1 and WP_089014465.1 and WP_089015136.1)

39. Lactose transport via ABC system (import) (LCTSabc)
   ATP [cytosol] + H2O [cytosol] + Lactose [extracellular space] -> ADP [cytosol] + H+ [cytosol] + Lactose [cytosol] + Phosphate [cytosol]
   Genes: WP_089010586.1 and WP_089012372.1 and WP_089012698.1

40. L-leucine transport via ABC system (LEUabc)
   ATP [cytosol] + H2O [cytosol] + L-Leucine [extracellular space] -> ADP [cytosol] + H+ [cytosol] + L-Leucine [cytosol] + Phosphate [cytosol]
   Genes: (WP_089011959.1 and WP_089013457.1 and WP_089013458.1 and WP_089015133.1 and WP_089015134.1) or (WP_089012401.1 and WP_089013456.1 and WP_089013457.1 and WP_089014465.1 and WP_089015136.1) or (WP_089013456.1 and WP_089013457.1 and WP_089014465.1 and WP_089014466.1 and WP_089015136.1)

41. L-leucine transport in via sodium symport (LEUt4rpp)
   L-Leucine [periplasm] + Sodium [periplasm] <-> L-Leucine [cytosol] + Sodium [cytosol]

42. L lysine transport out via proton antiport reversible (LYSt3r)
   L-Lysine [cytosol] + H+ [extracellular space] -> H+ [cytosol] + L-Lysine [extracellular space]
   Genes: WP_089010548.1

43. L malate reversible transport via proton symport (MALt2r)
   H+ [extracellular space] + L-Malate [extracellular space] <-> H+ [cytosol] + L-Malate [cytosol]
   Genes: WP_089015146.1

44. Maltose transport via ABC system (MALTabc), EC 3.6.3.19
   ATP [cytosol] + H2O [cytosol] + Maltose [extracellular space] -> ADP [cytosol] + H+ [cytosol] + Maltose [cytosol] + Phosphate [cytosol]
   Genes: WP_089013602.1 and WP_089013603.1 and WP_089013604.1

45. MALTHPabc
   ATP [cytosol] + H2O [cytosol] + Maltoheptaose [extracellular space] -> ADP [cytosol] + H+ [cytosol] + Maltoheptaose [cytosol] + Phosphate [cytosol]
   Genes: WP_089013602.1 and WP_089013603.1 and WP_089013604.1

46. Maltose transport via PEP:Pyr PTS (MALTpts)
   Phosphoenolpyruvate [cytosol] + Maltose [extracellular space] -> Maltose 6'-phosphate [cytosol] + Pyruvate [cytosol]

47. Mannotetraose transport via ABC transporter (MANTTRabc)
   ATP [cytosol] + H2O [cytosol] + Mannotetraose [extracellular space] -> ADP [cytosol] + H+ [cytosol] + Phosphate [cytosol] + Mannotetraose [cytosol]

48. L-methionine transport via ABC system (METabc)
   ATP [cytosol] + H2O [cytosol] + L-Methionine [extracellular space] -> ADP [cytosol] + H+ [cytosol] + L-Methionine [cytosol] + Phosphate [cytosol]

49. Magnesium transport in/out via permease (no H+) (MGt5)
   Magnesium [extracellular space] -> Magnesium [cytosol]
   Genes: WP_089011354.1 or WP_089012006.1

50. Manganese transport in via proton symport (MNt2)
   H+ [extracellular space] + Mn2+ [extracellular space] -> H+ [cytosol] + Mn2+ [cytosol]
   Genes: WP_089015038.1

51. Methanesulfonate transport via ABC system (MSO3abc)
   ATP [cytosol] + H2O [cytosol] + Methanesulfonate [extracellular space] -> ADP [cytosol] + H+ [cytosol] + Methanesulfonate [cytosol] + Phosphate [cytosol]

52. Sodium proton antiporter (H:NA is 2) (NAt3_2)
   Sodium [cytosol] + 2 H+ [extracellular space] -> 2 H+ [cytosol] + Sodium [extracellular space]
   Genes: WP_089011416.1

53. O-antigen unit (O5) translocase (OAO5t3pp)
   H+ [periplasm] + Undecaprenyl diphosphate galactose-rhamnose-mannose-abequose-acetyl [cytosol] -> H+ [cytosol] + Undecaprenyl diphosphate galactose-rhamnose-mannose-abequose-acetyl [periplasm]

54. O-antigen unit (O5) translocase (OAO5t3ex)
   Undecaprenyl diphosphate galactose-rhamnose-mannose-abequose-acetyl [periplasm] -> Undecaprenyl diphosphate galactose-rhamnose-mannose-abequose-acetyl [extracellular space]

55. Pdima translocase (PDIMAT)
   Phthiocerol dimycocerosate A (Mtb) [cytosol] -> Phthiocerol dimycocerosate A (Mtb) [extracellular space]

56. Phosphate transport via ABC system (PIabc), EC 3.6.3.27
   ATP [cytosol] + H2O [cytosol] + Phosphate [extracellular space] -> ADP [cytosol] + H+ [cytosol] + 2 Phosphate [cytosol]
   Genes: WP_089012278.1

57. L-proline transport via ABC system (PROabc)
   ATP [cytosol] + H2O [cytosol] + L-Proline [extracellular space] -> ADP [cytosol] + H+ [cytosol] + Phosphate [cytosol] + L-Proline [cytosol]
   Genes: (WP_089013109.1 and WP_089013110.1 and WP_089013111.1) or (WP_089012161.1 and WP_089012162.1 and WP_089012163.1 and WP_089012164.1)

58. Putrescine transport via ABC system (PTRCabc), EC 3.6.3.31
   ATP [cytosol] + H2O [cytosol] + Putrescine [extracellular space] -> ADP [cytosol] + H+ [cytosol] + Phosphate [cytosol] + Putrescine [cytosol]
   Genes: WP_089014727.1 and WP_089014728.1 and WP_089014729.1 and WP_089016213.1

59. Agmatine/putrescine antiporter (periplasm) (AGMPTRCtpp)
   Putrescine [cytosol] + Agmatine [periplasm] <-> Agmatine [cytosol] + Putrescine [periplasm]

60. Raffinose transport in via proton symport (RAFFINt2)
   H+ [extracellular space] + Raffinose [extracellular space] -> H+ [cytosol] + Raffinose [cytosol]

61. D-ribose transport via ABC system (RIBabc), EC 3.6.3.17
   ATP [cytosol] + H2O [cytosol] + D-Ribose [extracellular space] -> ADP [cytosol] + H+ [cytosol] + Phosphate [cytosol] + D-Ribose [cytosol]
   Genes: (WP_089013602.1 and WP_089013603.1 and WP_089013604.1) or (WP_089013704.1 and WP_089013705.1 and WP_089013706.1 and WP_089013707.1)

62. Sulfate transport in via proton symport (SO4t2)
   H+ [extracellular space] + Sulfate [extracellular space] -> H+ [cytosol] + Sulfate [cytosol]
   Genes: WP_089010743.1 or WP_089014561.1

63. Spermidine transport via ABC system (SPMDabc), EC 3.6.3.31
   ATP [cytosol] + H2O [cytosol] + Spermidine [extracellular space] -> ADP [cytosol] + H+ [cytosol] + Phosphate [cytosol] + Spermidine [cytosol]
   Genes: WP_089014727.1 and WP_089014728.1 and WP_089014729.1 and WP_089016213.1

64. Sulfur diffusion (St)
   Sulfur [extracellular space] <-> Sulfur [cytosol]
   Genes: none (spontaneous)

65. Sucrose ABC transporter (periplasm) (SUCRabcpp_syn)
   ATP [cytosol] + H2O [cytosol] + Sucrose [periplasm] -> ADP [cytosol] + H+ [cytosol] + Phosphate [cytosol] + Sucrose [cytosol]
   Genes: WP_089011464.1 and WP_089012867.1 and WP_089012868.1 and WP_089012869.1

66. Taurine transport via ABC system (TAURabc), EC 3.6.3.36
   ATP [cytosol] + H2O [cytosol] + Taurine [extracellular space] -> ADP [cytosol] + H+ [cytosol] + Phosphate [cytosol] + Taurine [cytosol]

67. Trehalose  transport via ABC system (TREabc)
   ATP [cytosol] + H2O [cytosol] + Trehalose [extracellular space] -> ADP [cytosol] + H+ [cytosol] + Phosphate [cytosol] + Trehalose [cytosol]
   Genes: WP_089013602.1 and WP_089013603.1 and WP_089013604.1

68. L tryptophan reversible transport via proton symport (TRPt2r)
   H+ [extracellular space] + L-Tryptophan [extracellular space] <-> H+ [cytosol] + L-Tryptophan [cytosol]

69. Uracil transport in via proton symport (URAt2)
   H+ [extracellular space] + Uracil [extracellular space] -> H+ [cytosol] + Uracil [cytosol]
   Genes: WP_089014231.1 or WP_089015308.1

70. Urate permease (URATEt_1)
   H+ [extracellular space] + Urate [extracellular space] <-> H+ [cytosol] + Urate [cytosol]

71. L-valine transport via ABC system (VALabc)
   ATP [cytosol] + H2O [cytosol] + L-Valine [extracellular space] -> ADP [cytosol] + H+ [cytosol] + Phosphate [cytosol] + L-Valine [cytosol]
   Genes: (WP_089011959.1 and WP_089013457.1 and WP_089013458.1 and WP_089015133.1 and WP_089015134.1) or (WP_089012401.1 and WP_089013456.1 and WP_089013457.1 and WP_089014465.1 and WP_089015136.1)

72. D-xylose transport via ABC system (XYLabc)
   ATP [cytosol] + H2O [cytosol] + D-Xylose [extracellular space] -> ADP [cytosol] + H+ [cytosol] + Phosphate [cytosol] + D-Xylose [cytosol]
   Genes: (WP_089013602.1 and WP_089013603.1 and WP_089013604.1) or (WP_089013711.1 and WP_089013712.1 and WP_089016075.1)

73. D-xylose transport in via proton symport (XYLt2)
   H+ [extracellular space] + D-Xylose [extracellular space] -> H+ [cytosol] + D-Xylose [cytosol]
   Genes: WP_089012865.1

74. Copper transport via ABC system (Cuabc), EC 3.6.3.4
   ATP [cytosol] + H2O [cytosol] + Cu2+ [extracellular space] -> ADP [cytosol] + Cu2+ [cytosol] + H+ [cytosol] + Phosphate [cytosol]
   Genes: WP_089011429.1

75. Copper export via ATPase (Cut1), EC 3.6.3.4
   ATP [cytosol] + Cu2+ [cytosol] + H2O [cytosol] -> ADP [cytosol] + H+ [cytosol] + Phosphate [cytosol] + Cu2+ [extracellular space]
   Genes: WP_089011429.1 or WP_089011431.1 or WP_089013804.1 or WP_089015700.1

76. Potassium ABC transporter (Kabc), EC 3.6.3.12
   ATP [cytosol] + H2O [cytosol] + Potassium [extracellular space] -> ADP [cytosol] + H+ [cytosol] + Potassium [cytosol] + Phosphate [cytosol]
   Genes: WP_089011411.1 and WP_089011412.1 and WP_089011413.1

77. NAKtr
   Potassium [cytosol] + Sodium [extracellular space] -> Sodium [cytosol] + Potassium [extracellular space]
   Genes: WP_089011806.1

78. Potassium transport via uniport (facilitated diffusion) (Kt1)
   Potassium [extracellular space] -> Potassium [cytosol]
   Genes: WP_089015655.1

79. Zinc transport out via antiport (ZN2t4)
   Zinc [cytosol] + H+ [extracellular space] + Potassium [extracellular space] -> H+ [cytosol] + Potassium [cytosol] + Zinc [extracellular space]
   Genes: WP_089015994.1

Genes: WP_089011959.1, WP_089013457.1, WP_089013458.1, WP_089015133.1, WP_089015134.1, WP_089012401.1, WP_089013456.1, WP_089014465.1, WP_089015136.1, WP_089015973.1, WP_089012422.1, WP_089012865.1, WP_089012161.1, WP_089012162.1, WP_089012163.1, WP_089012164.1, WP_089012006.1, WP_089011429.1, WP_089011431.1, WP_089013804.1, WP_089015700.1, WP_089012990.1, WP_089014824.1, WP_089011055.1, WP_089011056.1, WP_089011057.1, WP_089015249.1, WP_089015251.1, WP_089016269.1, WP_089015146.1, WP_089014359.1, WP_089013602.1, WP_089013603.1, WP_089013604.1, WP_089010992.1, WP_089010534.1, WP_089010535.1, WP_089010536.1, WP_089010537.1, WP_089013461.1, WP_089013821.1, WP_089010630.1, WP_089013109.1, WP_089013110.1, WP_089013111.1, WP_089013073.1, WP_089012372.1, WP_089012373.1, WP_089014715.1, WP_089012804.1, WP_089012222.1, WP_089011411.1, WP_089011412.1, WP_089011413.1, WP_089015655.1, WP_089010586.1, WP_089012698.1, WP_089014466.1, WP_089010548.1, WP_089011354.1, WP_089015038.1, WP_089011806.1, WP_089011416.1, WP_089012278.1, WP_089014727.1, WP_089014728.1, WP_089014729.1, WP_089016213.1, WP_089013704.1, WP_089013705.1, WP_089013706.1, WP_089013707.1, WP_089010743.1, WP_089014561.1, WP_089011464.1, WP_089012867.1, WP_089012868.1, WP_089012869.1, WP_089014231.1, WP_089015308.1, WP_089013711.1, WP_089013712.1, WP_089016075.1, WP_089015994.1